Organism: Micromonospora deserti. Proteins placed by automatic annotation (unreviewed entries).

Sub-pathway: sulfite from sulfate
Step 1 of 3: sulfate adenylyltransferase (EC 2.7.7.4). Genes: cysN (C1I99_14325, A0A2W2D331)
  sulfate + ATP + H(+) = adenosine 5'-phosphosulfate + diphosphate [RHEA:18133]
Step 2 of 3: adenylyl-sulfate kinase (EC 2.7.1.25). Genes: cysC (C1I99_27520, A0A2W2C447)
  adenosine 5'-phosphosulfate + ATP = 3'-phosphoadenylyl sulfate + ADP + H(+) [RHEA:24152]

Pathway: hydrogen sulfide biosynthesis (sulfur metabolism) in Micromonospora deserti.
